Organism: Pedobacter nyackensis. Proteins placed by automatic annotation (unreviewed entries).

Sub-pathway: 2-oxobutanoate from L-threonine
Step 1 of 1: threonine ammonia-lyase (EC 4.3.1.19). Genes: ilvA (SAMN04488101_105199, A0A1W2D2F9)
  L-threonine = 2-oxobutanoate + NH4(+) [RHEA:22108]

Sub-pathway: L-isoleucine from 2-oxobutanoate
Step 1 of 4: acetolactate synthase (EC 2.2.1.6). Genes: SAMN04488101_105208 (A0A1W2D2S9), SAMN04488101_105209 (A0A1W2D3U7)
  2 pyruvate + H(+) = (2S)-2-acetolactate + CO2 [RHEA:25249]
Step 2 of 4: ketol-acid reductoisomerase (NADP(+)) (EC 1.1.1.86); ketol-acid reductoisomerase [NAD(P)(+)] (EC 1.1.1.383). Genes: ilvC (SAMN04488101_105206, A0A1W2D274)
  (2R)-2,3-dihydroxy-3-methylbutanoate + NADP(+) = (2S)-2-acetolactate + NADPH + H(+) [RHEA:22068]
  (2R,3R)-2,3-dihydroxy-3-methylpentanoate + NADP(+) = (S)-2-ethyl-2-hydroxy-3-oxobutanoate + NADPH + H(+) [RHEA:13493]
Step 3 of 4: dihydroxy-acid dehydratase (EC 4.2.1.9). Genes: ilvD (SAMN04488101_105210, A0A1W2D2U7)
  (2R,3R)-2,3-dihydroxy-3-methylpentanoate = (S)-3-methyl-2-oxopentanoate + H2O [RHEA:27694]
  (2R)-2,3-dihydroxy-3-methylbutanoate = 3-methyl-2-oxobutanoate + H2O [RHEA:24809]
Step 4 of 4: branched-chain-amino-acid transaminase (EC 2.6.1.42). Genes: SAMN04488101_102406 (A0A1W2BEE8), ilvE (SAMN04488101_105211, A0A1W2D2N5)
  L-isoleucine + 2-oxoglutarate = (S)-3-methyl-2-oxopentanoate + L-glutamate [RHEA:24801]
  L-valine + 2-oxoglutarate = 3-methyl-2-oxobutanoate + L-glutamate [RHEA:24813]
  L-leucine + 2-oxoglutarate = 4-methyl-2-oxopentanoate + L-glutamate [RHEA:18321]

Pathway: L-isoleucine biosynthesis (amino-acid biosynthesis) in Pedobacter nyackensis.
